# Predicted complex ACKR3-ATP5F1A-ATP5F1B-ATP5F1C and others
Organism: Homo sapiens
Complex Portal accession: CPX-21250

Components:
- B4GALT3 (Beta-1,4-galactosyltransferase 3, UniProt O60512)
- SLC19A2 (Thiamine transporter 1, UniProt O60779)
- ATP5PD (ATP synthase peripheral stalk subunit d, mitochondrial, UniProt O75947)
- ATP5MG (ATP synthase F(0) complex subunit g, mitochondrial, UniProt O75964)
- STARD3NL (STARD3 N-terminal-like protein, UniProt O95772)
- ATP6 (ATP synthase F(0) complex subunit a, UniProt P00846)
- ATP8 (ATP synthase F(0) complex subunit 8, UniProt P03928)
- ATP5MC1 (ATP synthase F(0) complex subunit C1, mitochondrial, UniProt P05496)
- ATP5F1B (ATP synthase F(1) complex subunit beta, mitochondrial, UniProt P06576)
- ATP5PF (ATP synthase peripheral stalk subunit F6, mitochondrial, UniProt P18859)
- ATP5PB (ATP synthase peripheral stalk subunit b, mitochondrial, UniProt P24539)
- ACKR3 (Atypical chemokine receptor 3, UniProt P25106)
- ATP5F1A (ATP synthase F(1) complex subunit alpha, mitochondrial, UniProt P25705)
- ATP5F1D (ATP synthase F(1) complex subunit delta, mitochondrial, UniProt P30049)
- NTSR1 (Neurotensin receptor type 1, UniProt P30989)
- ATP5F1C (ATP synthase F(1) complex subunit gamma, mitochondrial, UniProt P36542)
- ATP5PO (ATP synthase peripheral stalk subunit OSCP, mitochondrial, UniProt P48047)
- ATP5MC3 (ATP synthase F(0) complex subunit C3, mitochondrial, UniProt P48201)
- CAV2 (Caveolin-2, UniProt P51636)
- ATP5MF (ATP synthase F(0) complex subunit f, mitochondrial, UniProt P56134)
- ATP5F1E (ATP synthase F(1) complex subunit epsilon, mitochondrial, UniProt P56381)
- ATP5ME (ATP synthase F(0) complex subunit e, mitochondrial, UniProt P56385)
- TAS2R41 (Taste receptor type 2 member 41, UniProt P59536)
- KDSR (3-ketodihydrosphingosine reductase, UniProt Q06136)
- YIF1B (Protein YIF1B, UniProt Q5BJH7)
- ZFYVE27 (Protrudin, UniProt Q5T4F4)
- ITPRIPL1 (Inositol 1,4,5-trisphosphate receptor-interacting protein-like 1, UniProt Q6GPH6)
- CERS6 (Ceramide synthase 6, UniProt Q6ZMG9)
- RETREG3 (Reticulophagy regulator 3, UniProt Q86VR2)
- SLC35F2 (Queuine/queuosine transporter SLC35F2, UniProt Q8IXU6)
- ZDHHC22 (Palmitoyltransferase ZDHHC22, UniProt Q8N966)
- SLC43A3 (Equilibrative nucleobase transporter 1, UniProt Q8NBI5)
- KTI12 (Protein KTI12 homolog, UniProt Q96EK9)
- CERS2 (Ceramide synthase 2, UniProt Q96G23)
- ATP5MK (ATP synthase F(0) complex subunit k, mitochondrial, UniProt Q96IX5)
- TMEM120A (Transmembrane protein 120A, UniProt Q9BXJ8)
- XYLT2 (Xylosyltransferase 2, UniProt Q9H1B5)
- PIGM (GPI alpha-1,4-mannosyltransferase I, catalytic subunit, UniProt Q9H3S5)
- POMK (Protein O-mannose kinase, UniProt Q9H5K3)
- GPR35 (G protein-coupled receptor 35, UniProt Q9HC97)
- GPR108 (Protein GPR108, UniProt Q9NPR9)
- TAS2R14 (Taste receptor type 2 member 14, UniProt Q9NYV8)
- ATP5IF1 (ATPase inhibitor, mitochondrial, UniProt Q9UII2)
- PILRB (Paired immunoglobulin-like type 2 receptor beta, UniProt Q9UKJ0)
- SLC6A5 (Sodium- and chloride-dependent glycine transporter 2, UniProt Q9Y345)

hu.MAP: huMAP3_11095.1
Evidence: machine learning method evidence used in automatic assertion (ECO:0008004)